Sulfate assimilation in Cercocebus atys

Class: Sulfur metabolism. Proteins placed by automatic annotation (unreviewed entries).

Member: sulfate adenylyltransferase (EC 2.7.7.4); adenylyl-sulfate kinase (EC 2.7.1.25). Genes: ENSCATG00000028277.1 (A0A2K5L8L3)
  sulfate + ATP + H(+) = adenosine 5'-phosphosulfate + diphosphate [RHEA:18133]
  adenosine 5'-phosphosulfate + ATP = 3'-phosphoadenylyl sulfate + ADP + H(+) [RHEA:24152]
Other members. Genes: ENSCATG00000022695.1 (A0A2K5L480), ENSCATG00000028277.1 (A0A2K5L8M8)
